Organism: Eragrostis curvula
Source: MapMan bin assignment (PLAZA 5.0)

Genes assigned to this bin (4):
EJB05_02145, EJB05_02170, EJB05_29661, EJB05_55166

MapMan bin: Protein biosynthesis > ribosome biogenesis > small ribosomal subunit (SSU) > SSU processome > pre-40S ribosomal subunit nuclear assembly > MPP10 module > assembly factor (Mpp10)
Identifier: 17.1.3.2.1.1.3
Parent bin: Protein biosynthesis > ribosome biogenesis > small ribosomal subunit (SSU) > SSU processome > pre-40S ribosomal subunit nuclear assembly > MPP10 module
